LPS lipid A biosynthesis in Vreelandella nanhaiensis

Class: Bacterial outer membrane biogenesis. Proteins placed by automatic annotation (unreviewed entries).

Member: glucosamine-1-phosphate N-acetyltransferase (EC 2.3.1.157); UDP-N-acetylglucosamine diphosphorylase (EC 2.7.7.23). Genes: glmU (ELY38_10710, A0A433KNE3)
  alpha-D-glucosamine 1-phosphate + acetyl-CoA = N-acetyl-alpha-D-glucosamine 1-phosphate + CoA + H(+) [RHEA:13725]
  N-acetyl-alpha-D-glucosamine 1-phosphate + UTP + H(+) = UDP-N-acetyl-alpha-D-glucosamine + diphosphate [RHEA:13509]
Member: UDP-3-O-(3-hydroxymyristoyl)glucosamine N-acyltransferase (EC 2.3.1.191). Genes: lpxD (ELY38_03140, A0A433KY63)
  a UDP-3-O-[(3R)-3-hydroxyacyl]-alpha-D-glucosamine + a (3R)-hydroxyacyl-[ACP] = a UDP-2-N,3-O-bis[(3R)-3-hydroxyacyl]-alpha-D-glucosamine + holo-[ACP] + H(+) [RHEA:53836]
Member: lipid-A-disaccharide synthase (EC 2.4.1.182). Genes: lpxB (ELY38_03125, A0A433KY56)
  a lipid X + a UDP-2-N,3-O-bis[(3R)-3-hydroxyacyl]-alpha-D-glucosamine = a lipid A disaccharide + UDP + H(+) [RHEA:67828]
